APC2: predicted functional interactions
Reactome functional interaction network. Organism: Homo sapiens.

- APC2 has a predicted functional interaction (classifier score) with APC (0.91), AXIN2 (0.93), MAPRE1 (0.91).